XMP biosynthesis via de novo pathway in Hesseltinella vesiculosa

Class: Purine metabolism. Proteins placed by automatic annotation (unreviewed entries).

Sub-pathway: XMP from IMP
Step 1 of 1: IMP dehydrogenase (EC 1.1.1.205). Genes: DM01DRAFT_1335538 (A0A1X2GI12)
  IMP + NAD(+) + H2O = XMP + NADH + H(+) [RHEA:11708]
